EMBL GEMs Comamonas composti DSM 21721: Phosphate and sulfur
Organism: Comamonas composti DSM 21721
7 reactions and 1 gene.
The model file names no subsystems; reactions are grouped by the subsystem or pathway that their identifiers have in BiGG, VMH, KEGG or MetaCyc, so a group may be only a fragment of its pathway.

- O2 + Ethanesulfonate + Flavin mononucleotide reduced => Acetaldehyde + FMN + H+ + H2O + Sulfite in the cytosol. FMN dependent monooxygenase  ethanesulfonate, encoded by WP_027016326.1.
- Methanesulfonate + O2 + Flavin mononucleotide reduced => Formaldehyde + FMN + H+ + H2O + Sulfite in the cytosol. FmnRD dependent monooxygenase  methanesulfonate, encoded by WP_027016326.1.
- O2 + Butanesulfonate + Flavin mononucleotide reduced => Butanal + FMN + H+ + H2O + Sulfite in the cytosol. FMN dependent monooxygenase  butanesulfonate, encoded by WP_027016326.1.
- O2 + Flavin mononucleotide reduced + Hexanesulfonate => FMN + H+ + H2O + Sulfite + Hexanal in the cytosol. FMN dependent monooxygenase  hexanesulfonate, encoded by WP_027016326.1.
- O2 + Taurine + Flavin mononucleotide reduced => FMN + H+ + H2O + Sulfite + Aminoacetaldehyde in the cytosol. FMN dependent monooxygenase  taurine, encoded by WP_027016326.1.
- O2 + Flavin mononucleotide reduced + Sulfoacetate => FMN + Glyoxylate + H+ + H2O + Sulfite in the cytosol. FMN dependent monooxygenase  sulfoacetate, encoded by WP_027016326.1.
- O2 + Flavin mononucleotide reduced + Isethionate => FMN + Glycolaldehyde + H+ + H2O + Sulfite in the cytosol. FMN dependent monooxygenase  isethionate, encoded by WP_027016326.1.